# Cadherin signaling - Megalopta genalis
KEGG pathway mgen04519
Organism: Megalopta genalis (Eukaryotes > Animals > Insects > Hymenoptera)
Derived from the reference map by orthology, which does not show that the pathway is active here.

Interactions and regulation (reference wiring, genes placed by orthology)
The complex of Abi + HSPC300 + Hem + Sra-1 activates Arpc5 group (Arpc5, Arpc4, Arpc3A, Arpc1, Arp3, Arp2, Arpc2).
Arpc5 group activates 117218341 [ACTB_G1] group (117218341 [ACTB_G1], 117218342 [ACTB_G1], 117218343 [ACTB_G1], 117224629 [ACTB_G1], 117227556 [ACTB_G1]).
wg group (wg, Wnt10, 117228866 [WNT4], 117220094 [WNT5], 117221804 [WNT6], 117219545 [WNT7]) activates the complex of arr + fz2/fz.
The complex of arr + fz2/fz activates dsh.
dsh inhibits the complex of 117221214 [GSK3B] + Axn + 117224212 [APC].
p120ctn activates Vav.
p120ctn inhibits Rho1.
Vav activates 117219274 [CDC42]/117229082 [CDC42] and Mtl/Rac1/117220713 [RAC1].
Rho1 activates ROCK2.
ROCK2 indirectly activates IKKbeta.
IKKbeta activates cact by phosphorylation.
cact dissociates from Rel.
arm indirectly activates arm.
arm dissociates from alpha-Cat.
arm activates the complex of 117223795 [TCF7L2] + 117229579 [EP300].
alpha-Cat inhibits IKKbeta.
117221214 [GSK3B] inhibits arm by phosphorylation.
Axn activates the complex of 117221214 [GSK3B] + 117224212 [APC] + 117221125 [CSNK1A].
p120ctn activates RhoGAPp190.
RhoGAPp190 inhibits Rho1.
arm binds alpha-Cat.
alpha-Cat binds jub, 117218341 [ACTB_G1] group and cno group (cno, pyd, Vinc, Actn).
alpha-Cat activates the complex of kibra + Mer.
jub indirectly activates the complex of scalloped/117218868 [TEAD] + yki.
jub inhibits the complex of wts + mats.
The complex of wts + mats inhibits the complex of scalloped/117218868 [TEAD] + yki by phosphorylation.
cno group binds 117218341 [ACTB_G1] group.
kibra activates the complex of wts + mats.
Mer activates the complex of 117221361 [SAV1] + hpo.
The complex of 117221361 [SAV1] + hpo activates wts by phosphorylation.
Tao activates lic by phosphorylation.
lic activates 117222146 [P38] by phosphorylation.
117222146 [P38] activates Tao.
Egfr indirectly activates Ras64B/Ras85D/117222564 [MRAS].
Dsor1 activates rl by phosphorylation.
The complex of Abi + HSPC300 + Hem + Sra-1 activates Arpc5 group.
117218341 [ACTB_G1] group indirectly activates Lcch3/Rdl/117226875 [GABRA].
117225602 [SHOC2] activates Ras64B/Ras85D/117222564 [MRAS].
Cad99C binds the complex of Lhfpl/117218832 [LHFPL]/117225013 [LHFPL] + 117228806 [TMIE] + 117221497 [TMC] + 117221583 [CIB2].
Sans binds Myo61F group (Myo61F, Myo31DF, ck, 117229494 [MYO1]).
wg group activates the complex of arr + fz2/fz.
The complex of arr + fz2/fz indirectly activates arm.
arm activates the complex of 117223795 [TCF7L2] + 117229579 [EP300].
ds binds ft.
ft binds 117225308 [AMOTL], 117225524 [MPP5] and 117226438 [RERE].
stan binds the complex of stan + Vang.
kug binds 117226438 [RERE], Abi group (Abi, Hem, Sra-1, HSPC300) and ena.
Vang activates 117228601 [PRICKLE].
117220094 [WNT5] activates the complex of stan + fz2/fz.
The complex of stan + fz2/fz activates the complex of dsh + dgo.
The complex of dsh + dgo activates DAAM.
The complex of dsh + dgo indirectly activates Mtl/Rac1/117220713 [RAC1].
DAAM dissociates from Rho1.
Rho1 indirectly activates bsk.
Mtl/Rac1/117220713 [RAC1] indirectly activates bsk.

Genes
p120ctn (117230039): catenin delta-2 isoform X1 [K23491]
Vav (117221358): protein vav isoform X1 [K05730]
117219274: cdc42 homolog [K04393]
117229082: cdc42 homolog [K04393]
117220713: ras-like GTP-binding protein RhoL [K04392]
Mtl (117222268): ras-related C3 botulinum toxin substrate 1 [K04392]
Rac1 (117224307): ras-related protein Rac1 [K04392]
Rho1 (117229179): ras-like GTP-binding protein Rho1 isoform X1 [K04513]
ROCK2 (117229196): rho-associated protein kinase 1 isoform X1 [K04514; EC 2.7.11.39]
arm (117222540): armadillo segment polarity protein isoform X1 [K02105]
117228866: protein Wnt-1-like [K00408]
117220094: protein Wnt-5b-like [K00444]
117221804: protein Wnt-6-like [K00445]
117219545: uncharacterized protein LOC117219545 isoform X1 [K00572]
Wnt10 (117221803): protein Wnt-10b isoform X1 [K01357]
wg (117221690): protein Wnt-1-like [K03209]
fz2 (117217414): frizzled-2-like isoform X1 [K02375]
fz (117227692): frizzled-7 [K02432]
arr (117219192): low-density lipoprotein receptor-related protein 6 [K03068]
dsh (117222512): segment polarity protein dishevelled homolog DVL-3 isoform X1 [K02353]
117221214: glycogen synthase kinase-3 beta-like isoform X1 [K03083; EC 2.7.11.26]
Axn (117225362): axin-2 isoform X1 [K02157]
117224212: uncharacterized protein LOC117224212 isoform X1 [K02085]
117223795: uncharacterized protein LOC117223795 isoform X1 [K04491]
117229579: histone acetyltransferase p300 isoform X1 [K04498; EC 2.3.1.48]
alpha-Cat (117221119): catenin alpha isoform X1 [K05691]
IKKbeta (117222822): inhibitor of nuclear factor kappa-B kinase subunit alpha-like [K07209; EC 2.7.11.10]
cact (117226543): NF-kappa-B inhibitor cactus [K04734]
Rel (117225658): nuclear factor NF-kappa-B p110 subunit isoform X1 [K02580]
kibra (117224599): protein kibra isoform X1 [K16685]
Mer (117224067): merlin [K16684]
mats (117220455): MOB kinase activator-like 1 [K06685]
wts (117227205): serine/threonine-protein kinase LATS1-like [K08791; EC 2.7.11.1]
hpo (117223369): serine/threonine-protein kinase 3 isoform X1 [K04412]
117221361: scaffold protein salvador-like isoform X1 [K16686]
yki (117223371): transcriptional coactivator YAP1 isoform X1 [K16687]
117218868: transcriptional enhancer factor TEF-1 isoform X1 [K09448]
scalloped (117227227): transcriptional enhancer factor TEF-1-like isoform X1 [K09448]
jub (117224572): LIM domain-containing protein jub isoform X1 [K16682]
117218341: actin, clone 205-like isoform X1 [K05692]
117218342: actin, muscle isoform X1 [K05692]
117218343: actin, clone 205-like [K05692]
117224629: actin-5C [K05692]
117227556: actin, clone 403-like [K05692]
cno (117218024): afadin [K05702]
pyd (117224131): tight junction protein ZO-1-like isoform X1 [K05701]
Vinc (117219544): vinculin [K05700]
Actn (117230008): alpha-actinin, sarcomeric isoform X1 [K05699]
RhoGAPp190 (117229223): rho GTPase-activating protein 190 isoform X1 [K05732]
Egfr (117222212): epidermal growth factor receptor isoform X1 [K04361; EC 2.7.10.1]
Cad96Ca (117218328): tyrosine kinase receptor Cad96Ca [K04362; EC 2.7.10.1]
Ras85D (117229477): ras-like protein 1 [K07827]
117222564: ras-related protein M-Ras-like [K07831]
Ras64B (117226960): ras-like protein 2 [K07830]
Dsor1 (117223562): dual specificity mitogen-activated protein kinase kinase dSOR1 isoform X1 [K04368; EC 2.7.12.2]
rl (117223182): mitogen-activated protein kinase 1 [K04371; EC 2.7.11.24]
117225602: leucine-rich repeat protein soc-2 homolog [K19613]
14-3-3zeta (117223364): 14-3-3 protein zeta isoform X1 [K16197]
14-3-3epsilon (117224412): 14-3-3 protein epsilon isoform X1 [K06630]
Hem (117225195): membrane-associated protein Hem [K05750]
Abi (117222030): abl interactor 2 isoform X1 [K05751]
Sra-1 (117217520): cytoplasmic FMR1-interacting protein [K05749]
HSPC300 (117226893): probable protein BRICK1-B [K05752]
Arp2 (117221581): actin-related protein 2 isoform X1 [K17260]
Arp3 (117222081): actin-related protein 3 [K18584]
Arpc1 (117228624): actin-related protein 2/3 complex subunit 1A-B isoform X1 [K05757]
Arpc2 (117228762): LOW QUALITY PROTEIN: probable actin-related protein 2/3 complex subunit 2 [K05758]
Arpc3A (117220850): actin-related protein 2/3 complex subunit 3 [K05756]
Arpc4 (117225585): actin-related protein 2/3 complex subunit 4 [K05755]
Arpc5 (117218749): actin-related protein 2/3 complex subunit 5-C [K05754]
Fak (117220828): uncharacterized protein LOC117220828 isoform X1 [K05725; EC 2.7.10.2]
117221125: casein kinase I-like isoform X1 [K08957; EC 2.7.11.1]
117222094: disintegrin and metalloproteinase domain-containing protein 10-like [K06704; EC 3.4.24.81]
117223028: disintegrin and metalloproteinase domain-containing protein 10-like isoform X1 [K06704; EC 3.4.24.81]
kuz (117225172): disintegrin and metalloproteinase domain-containing protein 10 isoform X1 [K06704; EC 3.4.24.81]
Psn (117221190): presenilin-1 isoform X1 [K04505; EC 3.4.23.-]
pen-2 (117227385): gamma-secretase subunit pen-2 [K06170]
Nct (117219827): nicastrin [K06171]
aph-1 (117226618): gamma-secretase subunit Aph-1 [K06172]
117224526: serine/threonine-protein phosphatase PP1-beta catalytic subunit isoform X1 [K06269; EC 3.1.3.16]
117229434: serine/threonine-protein phosphatase alpha-2 isoform [K06269; EC 3.1.3.16]
117220096: tyrosine-protein kinase Dnt-like isoform X1 [K05128; EC 2.7.10.1]
dnt (117220112): tyrosine-protein kinase Dnt [K05128; EC 2.7.10.1]
Tao (117224783): serine/threonine-protein kinase Tao [K04429; EC 2.7.11.1]
lic (117222679): dual specificity mitogen-activated protein kinase kinase 3 [K04432; EC 2.7.12.2]
117222146: mitogen-activated protein kinase p38b-like isoform X1 [K04441; EC 2.7.11.24]
117226875: gamma-aminobutyric acid receptor alpha-like [K05175]
Lcch3 (117227114): gamma-aminobutyric acid receptor subunit beta-like [K05181]
Rdl (117228423): gamma-aminobutyric acid receptor subunit beta isoform X1 [K05181]
Cad99C (117222779): cadherin-99C [K16500]
Sans (117219079): Usher syndrome type-1G protein homolog [K21878]
ck (117219309): myosin-VIIa [K10359]
Myo61F (117217907): unconventional myosin IC isoform X1 [K10356]
Myo31DF (117221302): unconventional myosin ID isoform X1 [K10356]
117229494: unconventional myosin-Ie-like [K10356]
117218832: LHFPL tetraspan subfamily member 2a protein [K23893]
Lhfpl (117221409): LHFPL tetraspan subfamily member 3 protein [K23893]
117225013: LHFPL tetraspan subfamily member 6 protein-like [K23893]
117228806: transmembrane inner ear expressed protein isoform X1 [K23907]
117221497: transmembrane channel-like protein 3 [K21988]
117221583: calcium and integrin-binding family member 3 [K23837]
ds (117220584): protein dachsous [K16507]
ft (117229156): cadherin-related tumor suppressor [K16669]
117225308: angiomotin-like protein 1 isoform X1 [K06104]
117225524: uncharacterized protein LOC117225524 isoform X1 [K06091]
117226438: arginine-glutamic acid dipeptide repeats protein-like isoform X1 [K05628]
kug (117221929): fat-like cadherin-related tumor suppressor homolog isoform X1 [K16506]
ena (117222902): protein enabled homolog [K05746]
stan (117225796): protocadherin-like wing polarity protein stan isoform X1 [K04600]
Vang (117217760): vang-like protein 2 [K04510]
117228601: protein espinas-like isoform X1 [K04511]
dgo (117222430): ankyrin repeat domain-containing protein 6 [K21435]
DAAM (117227774): disheveled-associated activator of morphogenesis 1 isoform X1 [K04512]
bsk (117217903): stress-activated protein kinase JNK [K04440; EC 2.7.11.24]
